A KEGG organism pathway
Organism: Sodalis glossinidius (Prokaryotes > Bacteria > Enterobacteria > Sodalis)
Genes are placed on KEGG's reference pathway by orthology. The organism may not use every step.

Reaction sequence 1:
Step 1: 3-Phospho-D-glycerate => 3-Phosphonooxypyruvate. 3-Phospho-D-glycerate + NAD+ <=> 3-Phosphonooxypyruvate + NADH + H+ (R01513, EC 1.1.1.95). Catalysed by D-3-phosphoglycerate dehydrogenase / 2-oxoglutarate reductase: SG2009.
Step 2: 3-Phosphonooxypyruvate => O-Phospho-L-serine. O-Phospho-L-serine + 2-Oxoglutarate <=> 3-Phosphonooxypyruvate + L-Glutamate (R04173, EC 2.6.1.52). Catalysed by phosphoserine aminotransferase: SG0990.
Step 3: O-Phospho-L-serine => L-Serine. O-Phospho-L-serine + H2O <=> L-Serine + Orthophosphate (R00582, EC 3.1.3.3). Catalysed by phosphoserine phosphatase: SG0398.

Reaction sequence 2 (genes listed for only part of it):
Step 1: Formaldehyde => Glycerone. Reaction R01440. No gene is listed for this step.
Step 2: Glycerone => Glycerone phosphate. Reaction R01011. No gene is listed for this step.
Step 3: Glycerone phosphate <=> D-Fructose 1,6-bisphosphate. D-Fructose 1,6-bisphosphate <=> Glycerone phosphate + D-Glyceraldehyde 3-phosphate (R01068, EC 4.1.2.13). Catalysed by fructose-bisphosphate aldolase, class II: SG2014.
Step 4: D-Fructose 1,6-bisphosphate => D-Fructose 6-phosphate. D-Fructose 1,6-bisphosphate + H2O <=> D-Fructose 6-phosphate + Orthophosphate (R00762, EC 3.1.3.11). Catalysed by fructose-1,6-bisphosphatase I: SG0356.

Further reactions:
- Glycine => L-Serine. 5,10-Methylenetetrahydrofolate + Glycine + H2O <=> Tetrahydrofolate + L-Serine (R00945, EC 2.1.2.1). Catalysed by glycine hydroxymethyltransferase: SG1775.
- 2-Phospho-D-glycerate <=> Phosphoenolpyruvate. 2-Phospho-D-glycerate <=> Phosphoenolpyruvate + H2O (R00658, EC 4.2.1.11). Catalysed by enolase 1/2/3: SG0513.
- Acetate <=> Acetyl phosphate. ATP + Acetate <=> ADP + Acetyl phosphate (R00315, EC 2.7.2.1). Catalysed by acetate kinase: SG1606.
- Acetyl phosphate <=> Acetyl-CoA. Acetyl-CoA + Orthophosphate <=> CoA + Acetyl phosphate (R00230, EC 2.3.1.8). Catalysed by phosphate acetyltransferase: SG1607.
- Acetate <=> Acetyl-CoA. ATP + Acetate + CoA <=> AMP + Diphosphate + Acetyl-CoA (R00235, EC 6.2.1.1). Catalysed by acetyl-CoA synthetase: SG2122.
- D-Fructose 6-phosphate => D-Fructose 1,6-bisphosphate. ATP + D-Fructose 6-phosphate <=> ADP + D-Fructose 1,6-bisphosphate (R00756, EC 2.7.1.11). Catalysed by 6-phosphofructokinase 1: SG2178.
- L-Serine => 5,10-Methylenetetrahydromethanopterin. L-Serine + 5,6,7,8-Tetrahydromethanopterin <=> 5,10-Methylenetetrahydromethanopterin + Glycine + H2O (R09099, EC 2.1.2.1). Catalysed by glycine hydroxymethyltransferase: SG1775.
- 2-Phospho-D-glycerate <=> 3-Phospho-D-glycerate (R01518, EC 5.4.2.11). Catalysed by 2,3-bisphosphoglycerate-dependent phosphoglycerate mutase: SG0894.
- Pyruvate => Phosphoenolpyruvate. ATP + Pyruvate + H2O <=> AMP + Phosphoenolpyruvate + Orthophosphate (R00199, EC 2.7.9.2). Catalysed by pyruvate, water dikinase: SG1429.
- S-Formylglutathione => Formate. S-Formylglutathione + H2O <=> Formate + Glutathione (R00527, EC 3.1.2.12). Catalysed by S-formylglutathione hydrolase: SG0956.

This pathway is Methane metabolism - Sodalis glossinidius.
KEGG pathway sgl00680
Class: Metabolism > Energy metabolism

Modules complete in this genome:
- Serine biosynthesis, glycerate-3P => serine (M00020)
